Selenocompound metabolism - Nocardia mangyaensis
KEGG pathway nsl00450
Organism: Nocardia mangyaensis (Prokaryotes > Bacteria > Actinomycetota > Nocardia)
Genes are placed on KEGG's reference pathway by orthology. The organism may not use every step.
Class: Metabolism > Metabolism of other amino acids

## Reactions
* L-Selenocysteine => L-Alanine + Hydrogen selenide. L-Selenocysteine + Reduced acceptor <=> Hydrogen selenide + L-Alanine + Acceptor (R03599, EC 4.4.1.16). Catalysed by cysteine desulfurase / selenocysteine lyase: BOX37_14490, BOX37_18905, BOX37_27050.
* Selenate => Adenylyl selenate. ATP + Selenate <=> Diphosphate + Adenylyl selenate (R04929, EC 2.7.7.4). Catalysed by bifunctional enzyme CysN/CysC: BOX37_16515; sulfate adenylyltransferase subunit 1: BOX37_07030; sulfate adenylyltransferase subunit 2: BOX37_07035, BOX37_16510.
* L-Selenocysteine => L-Selenocystathionine. O-Phosphorylhomoserine + L-Selenocysteine <=> L-Selenocystathionine + Orthophosphate (R04944, EC 2.5.1.48). Catalysed by cystathionine gamma-synthase: BOX37_25965.
* Selenohomocysteine => L-Selenomethionine. Selenohomocysteine + 5-Methyltetrahydropteroyltri-L-glutamate <=> L-Selenomethionine + Tetrahydropteroyltri-L-glutamate (R09365, EC 2.1.1.13, 2.1.1.14). Catalysed by 5-methyltetrahydrofolate--homocysteine methyltransferase: BOX37_11365; 5-methyltetrahydropteroyltriglutamate--homocysteine methyltransferase: BOX37_21810, BOX37_29955.
* L-Selenomethionine => Selenomethionyl-tRNA(Met). ATP + L-Selenomethionine + tRNA(Met) <=> AMP + Diphosphate + Selenomethionyl-tRNA(Met) (R04773, EC 6.1.1.10). Catalysed by methionyl-tRNA synthetase: BOX37_20175, BOX37_27130.
* L-Selenocysteine => L-Selenocystathionine. O-Succinyl-L-homoserine + L-Selenocysteine <=> L-Selenocystathionine + Succinate (R04946, EC 2.5.1.48). Catalysed by cystathionine gamma-synthase: BOX37_25965.
* Selenite => Hydrogen selenide. Hydrogen selenide + 3 NADP+ + 3 H2O <=> Selenite + 3 NADPH + 5 H+ (R03596, EC 1.8.1.9). Catalysed by thioredoxin reductase (NADPH): BOX37_30290, BOX37_32485.
* Methylselenic acid => Methaneselenol. 2 NADPH + 2 H+ + Methylselenic acid <=> 2 NADP+ + 2 H2O + Methaneselenol (R09372, EC 1.8.1.9). Catalysed by thioredoxin reductase (NADPH): BOX37_30290, BOX37_32485.
